Mycolic acid biosynthesis in Carbonactinospora thermoautotrophica

Class: Lipid metabolism. Proteins placed by automatic annotation (unreviewed entries).

Member: enoyl-[acyl-carrier-protein] reductase (NADH) (EC 1.3.1.9). Genes: LI90_1621 (A0A132MRF9)
  a 2,3-saturated acyl-[ACP] + NAD(+) = a (2E)-enoyl-[ACP] + NADH + H(+) [RHEA:10240]
